Organism: Venustampulla echinocandica. Proteins placed by automatic annotation (unreviewed entries).

Sub-pathway: betaine aldehyde from choline (monooxygenase route)
Step 1 of 1: choline monooxygenase (EC 1.14.15.7). Genes: BP5553_00835 (A0A370TZA5)
  choline + 2 reduced [2Fe-2S]-[ferredoxin] + O2 + 2 H(+) = betaine aldehyde hydrate + 2 oxidized [2Fe-2S]-[ferredoxin] + H2O [RHEA:17769]

Pathway: betaine biosynthesis via choline pathway (amine and polyamine biosynthesis) in Venustampulla echinocandica.
